A KEGG organism pathway
Organism: Enterococcus cecorum (Prokaryotes > Bacteria > Bacilli > Enterococcus)
Genes are placed on KEGG's reference pathway by orthology. The organism may not use every step.

## Reaction sequence 1 (genes listed for only part of it)
(1) D-Ribulose 5-phosphate + Formaldehyde => D-arabino-Hex-3-ulose 6-phosphate. Reaction R05338. No gene is listed for this step.
(2) D-arabino-Hex-3-ulose 6-phosphate <=> D-Fructose 6-phosphate (R05339, EC 5.3.1.27). Catalysed by 6-phospho-3-hexuloisomerase: hxlB (NCTC12421_00422).
(3) D-Fructose 6-phosphate => D-Fructose 1,6-bisphosphate. ATP + D-Fructose 6-phosphate <=> ADP + D-Fructose 1,6-bisphosphate (R00756, EC 2.7.1.11). Catalysed by 6-phosphofructokinase 1: pfkA (NCTC12421_01602).
(4) D-Fructose 1,6-bisphosphate <=> D-Glyceraldehyde 3-phosphate. D-Fructose 1,6-bisphosphate <=> Glycerone phosphate + D-Glyceraldehyde 3-phosphate (R01068, EC 4.1.2.13). Catalysed by fructose-bisphosphate aldolase, class II: fba (NCTC12421_00725).

## Reaction sequence 2 (genes listed for only part of it)
(1) 3-Phospho-D-glycerate => 3-Phosphonooxypyruvate. 3-Phospho-D-glycerate + NAD+ <=> 3-Phosphonooxypyruvate + NADH + H+ (R01513, EC 1.1.1.95). Catalysed by D-3-phosphoglycerate dehydrogenase / 2-oxoglutarate reductase: serA (NCTC12421_01726).
(2) 3-Phosphonooxypyruvate => O-Phospho-L-serine. O-Phospho-L-serine + 2-Oxoglutarate <=> 3-Phosphonooxypyruvate + L-Glutamate (R04173, EC 2.6.1.52). Catalysed by phosphoserine aminotransferase: serC (NCTC12421_01727).
(3) O-Phospho-L-serine => L-Serine. Reaction R00582. No gene is listed for this step.

## Further reactions
* Glycine => L-Serine. 5,10-Methylenetetrahydrofolate + Glycine + H2O <=> Tetrahydrofolate + L-Serine (R00945, EC 2.1.2.1). Catalysed by glycine hydroxymethyltransferase: glyA (NCTC12421_02080).
* 2-Phospho-D-glycerate <=> Phosphoenolpyruvate. 2-Phospho-D-glycerate <=> Phosphoenolpyruvate + H2O (R00658, EC 4.2.1.11). Catalysed by enolase 1/2/3: eno (NCTC12421_00821).
* Phosphoenolpyruvate => Oxaloacetate. Orthophosphate + Oxaloacetate <=> H2O + Phosphoenolpyruvate + CO2 (R00345, EC 4.1.1.31). Catalysed by phosphoenolpyruvate carboxylase: ppc (NCTC12421_00973).
* Acetate <=> Acetyl phosphate. ATP + Acetate <=> ADP + Acetyl phosphate (R00315, EC 2.7.2.1). Catalysed by acetate kinase: ackA (NCTC12421_00471).
* Acetyl phosphate <=> Acetyl-CoA. Acetyl-CoA + Orthophosphate <=> CoA + Acetyl phosphate (R00230, EC 2.3.1.8). Catalysed by phosphate acetyltransferase: pta (NCTC12421_00763).
* D-Fructose 1,6-bisphosphate => D-Fructose 6-phosphate. D-Fructose 1,6-bisphosphate + H2O <=> D-Fructose 6-phosphate + Orthophosphate (R00762, EC 3.1.3.11). Catalysed by fructose-1,6-bisphosphatase III: fbp (NCTC12421_02344).
* L-Serine => 5,10-Methylenetetrahydromethanopterin. L-Serine + 5,6,7,8-Tetrahydromethanopterin <=> 5,10-Methylenetetrahydromethanopterin + Glycine + H2O (R09099, EC 2.1.2.1). Catalysed by glycine hydroxymethyltransferase: glyA.
* 2-Phospho-D-glycerate <=> 3-Phospho-D-glycerate (R01518, EC 5.4.2.11). Catalysed by 2,3-bisphosphoglycerate-dependent phosphoglycerate mutase: gpmA_1 (NCTC12421_00241).

Name of this pathway: Methane metabolism - Enterococcus cecorum
KEGG pathway ecec00680
Class: Metabolism > Energy metabolism

Methane is metabolized principally by methanotrophs and methanogens in the global carbon cycle. Methanotrophs consume methane as the only source of carbon, while methanogens produce methane as a metabolic byproduct. Methylotrophs, which are microorganisms that can obtain energy for growth by oxidizing one-carbon compounds, such as methanol and methane, are situated between methanotrophs and methanogens. Methanogens can obtain energy for growth by converting a limited number of substrates to methane under anaerobic conditions. Three types of methanogenic pathways are known: CO2 to methane, methanol to methane, and acetate to methane. Methanogens use 2-mercaptoethanesulfonate (CoM; coenzyme M) as the terminal methyl carrier in methanogenesis and have four enzymes for CoM biosynthesis. Coenzyme B-Coenzyme M heterodisulfide reductase (Hdr), requiring for the final reaction steps of methanogenic pathway, is divided into two types: cytoplasmic HdrABC in most methanogens and membrane-bound HdrED in Methanosarcina species. In methanotrophs and methyltrophs methane is oxidized to form formaldehyde, which is at the diverging point for further oxidation to CO2 for energy source and assimilation for biosynthesis. There are three pathways that convert formaldehyde to C2 or C3 compounds: serine pathway, ribulose monophosphate pathway, and xylulose monophosphate pathway. The first two pathways are found in prokaryotes and the third is found in yeast. As a special case of methylotrophs, various amines can be used as carbon sources in trimethylamine metabolism.
